Trehalose biosynthesis in Caballeronia hypogeia

Class: Glycan biosynthesis. Proteins placed by automatic annotation (unreviewed entries).

Member: alpha,alpha-trehalose-phosphate synthase (UDP-forming) (EC 2.4.1.15). Genes: AWB79_01508 (A0A157ZWR7), AWB79_03065 (A0A158B207), AWB79_04811 (A0A158C8C3)
  D-glucose 6-phosphate + UDP-alpha-D-glucose = alpha,alpha-trehalose 6-phosphate + UDP + H(+) [RHEA:18889]
Member: trehalose-phosphatase (EC 3.1.3.12). Genes: AWB79_03066 (A0A158B0Q2)
  alpha,alpha-trehalose 6-phosphate + H2O = alpha,alpha-trehalose + phosphate [RHEA:23420]
Other members. Genes: AWB79_07178 (A0A158DL75)
